One subsystem of EMBL GEMs Lihuaxuella thermophila DSM 46701, a genome-scale metabolic model of Lihuaxuella thermophila DSM 46701: 84 reactions and 4 genes.
The model file names no subsystems; reactions are grouped by the subsystem or pathway that their identifiers have in BiGG, VMH, KEGG or MetaCyc, so a group may be only a fragment of its pathway.

- 3 Hydroxyphenylacetic acid [extracellular space] ⇌ 3 Hydroxyphenylacetic acid [periplasm]. 3 hydroxyphenylacetic acid transport via diffusion extracellular to periplasm, encoded by WP_089964566.1.
- Acetoacetate [extracellular space] ⇌ Acetoacetate [periplasm]. Acetoacetate transport via diffusion (extracellular to periplasm), no gene assigned.
- N-Acetyl-D-glucosamine [extracellular space] ⇌ N-Acetyl-D-glucosamine [periplasm]. N-Acetyl-D-glucosamine transport via diffusion (extracellular to periplasm), no gene assigned.
- Acetate [extracellular space] ⇌ Acetate [periplasm]. Acetate transport via diffusion (extracellular to periplasm), encoded by WP_089971289.1 or WP_089972390.1.
- AMP [extracellular space] ⇌ AMP [periplasm]. AMP transport via diffusion (extracellular to periplasm), no gene assigned.
- L-Arabinose [extracellular space] ⇌ L-Arabinose [periplasm]. L-arabinose transport via diffusion (extracellular to periplasm), no gene assigned.
- Arsenite [extracellular space] ⇌ Arsenite [periplasm]. Arsenite transport via diffusion (extracellular to periplasm), no gene assigned.
- L-Aspartate [extracellular space] ⇌ L-Aspartate [periplasm]. L-aspartate transport via diffusion (extracellular to periplasm), no gene assigned.
- Butanesulfonate [extracellular space] ⇌ Butanesulfonate [periplasm]. Butanesulfonate transport via diffusion (extracellular to periplasm), encoded by WP_089971289.1 or WP_089972390.1.
- Butyrate (n-C4:0) [extracellular space] ⇌ Butyrate (n-C4:0) [periplasm]. Butyrate transport via diffusion (extracellular to periplasm), encoded by WP_089971289.1 or WP_089972390.1.
- Calcium [extracellular space] ⇌ Calcium [periplasm]. Calcium (Ca+2) transport via diffusion (extracellular to periplasm) (EC 3.6.3.8), encoded by WP_089971289.1 or WP_089972390.1.
- Cadmium [extracellular space] ⇌ Cadmium [periplasm]. Cadmium (Cd+2) transport via diffusion (extracellular to periplasm), encoded by WP_089971289.1 or WP_089972390.1.
- Cellobiose [extracellular space] ⇌ Cellobiose [periplasm]. Cellobiose transport transport via diffusion extracellular to periplasm, encoded by WP_089964566.1.
- Cellobiose [periplasm] → Cellobiose [cytosol]. Cellobiose transport via permease, no gene assigned.
- Chloride [extracellular space] ⇌ Chloride [periplasm]. Chloride (Cl-1) transport via diffusion (extracellular to periplasm), encoded by WP_089971289.1 or WP_089972390.1.
- CMP [extracellular space] ⇌ CMP [periplasm]. CMP transport via diffusion (extracellular to periplasm), no gene assigned.
- CO2 [extracellular space] ⇌ CO2 [periplasm]. CO2 transport via diffusion (extracellular to periplasm), encoded by WP_089971289.1 or WP_089972390.1.
- Co2+ [extracellular space] ⇌ Co2+ [periplasm]. Cobalt (Co+2) transport via diffusion (extracellular to periplasm), encoded by WP_089971289.1 or WP_089972390.1.
- Cu2+ [extracellular space] ⇌ Cu2+ [periplasm]. Copper (Cu+2) transport via diffusion (extracellular to periplasm), encoded by WP_089971289.1 or WP_089972390.1.
- Cu+ [extracellular space] ⇌ Cu+ [periplasm]. Copper (Cu+1) transport via diffusion (extracellular to periplasm), encoded by WP_089971289.1 or WP_089972390.1.
- D-Alanine [extracellular space] ⇌ D-Alanine [periplasm]. D-Alanine transport via diffusion (extracellular to periplasm), no gene assigned.
- DAMP [extracellular space] ⇌ DAMP [periplasm]. DAMP transport via diffusion (extracellular to periplasm), no gene assigned.
- D Arabinose [extracellular space] ⇌ D Arabinose [periplasm]. D-arabinose transport via diffusion (extracellular to periplasm), encoded by WP_089964566.1.
- Decanoate (n-C10:0) [extracellular space] ⇌ Decanoate (n-C10:0) [periplasm]. Decanoate transport via diffusion (extracellular to periplasm), no gene assigned.
- DCMP [extracellular space] ⇌ DCMP [periplasm]. DCMP transport via diffusion (extracellular to periplasm), no gene assigned.
- DGMP [extracellular space] ⇌ DGMP [periplasm]. DGMP transport via diffusion (extracellular to periplasm), no gene assigned.
- Deoxyguanosine [extracellular space] ⇌ Deoxyguanosine [periplasm]. Deoxyguanosine transport via diffusion (extracellular to periplasm), no gene assigned.
- D-Lactate [extracellular space] ⇌ D-Lactate [periplasm]. D-lactate transport via diffusion (extracellular to periplasm), no gene assigned.
- DTMP [extracellular space] ⇌ DTMP [periplasm]. DTMP transport via diffusion (extracellular to periplasm), no gene assigned.
- Ethanesulfonate [extracellular space] ⇌ Ethanesulfonate [periplasm]. Ethanesulfonate transport via diffusion (extracellular to periplasm), encoded by WP_089971289.1 or WP_089972390.1.
- Ethanol [extracellular space] ⇌ Ethanol [periplasm]. Ethanol transport via diffusion (extracellular to periplasm), encoded by WP_089971289.1 or WP_089972390.1.
- Fe2+ [extracellular space] ⇌ Fe2+ [periplasm]. Iron (II) transport via diffusion (extracellular to periplasm), encoded by WP_089971289.1 or WP_089972390.1.
- Fe3+ [extracellular space] ⇌ Fe3+ [periplasm]. Iron (III) transport via diffusion (extracellular to periplasm), encoded by WP_089971289.1 or WP_089972390.1.
- Formate [extracellular space] ⇌ Formate [periplasm]. Formate transport via diffusion (extracellular to periplasm), encoded by WP_089971289.1 or WP_089972390.1.
- D-Fructose [extracellular space] ⇌ D-Fructose [periplasm]. D-fructose transport via diffusion (extracellular to periplasm), no gene assigned.
- Fumarate [extracellular space] ⇌ Fumarate [periplasm]. Fumarate transport via diffusion (extracellular to periplasm), no gene assigned.
- Sn-Glycero-3-phosphoethanolamine [extracellular space] ⇌ Sn-Glycero-3-phosphoethanolamine [periplasm]. Glycero-3-phosphoethanolamine transport via diffusion (extracellular to periplasm), no gene assigned.
- D-Glucose [extracellular space] ⇌ D-Glucose [periplasm]. Glucose transport via diffusion (extracellular to periplasm), no gene assigned.
- D-Glucuronate [extracellular space] ⇌ D-Glucuronate [periplasm]. D-glucuronat transport via diffusion (extracellular to periplasm), encoded by WP_089971289.1 or WP_089972390.1.
- Glycerol [extracellular space] ⇌ Glycerol [periplasm]. Glycerol transport via diffusion (extracellular to periplasm), encoded by WP_089971289.1 or WP_089972390.1.
- GMP [extracellular space] ⇌ GMP [periplasm]. GMP transport via diffusion (extracellular to periplasm), no gene assigned.
- Guanosine [extracellular space] ⇌ Guanosine [periplasm]. Guanosine transport via diffusion (extracellular to periplasm), no gene assigned.
- H2O [extracellular space] ⇌ H2O [periplasm]. H2O transport via diffusion (extracellular to periplasm), encoded by WP_089971289.1 or WP_089971301.1 or WP_089972390.1 (can also be spontaneous).
- Hydrogen sulfide [extracellular space] ⇌ Hydrogen sulfide [periplasm]. H2s transport via diffusion (extracellular to periplasm), no gene assigned.
- H2 [extracellular space] ⇌ H2 [periplasm]. Hydrogen transport via diffusion (extracellular to periplasm), encoded by WP_089971289.1 or WP_089972390.1.
- H+ [extracellular space] ⇌ H+ [periplasm]. Proton transport via diffusion (extracellular to periplasm), encoded by WP_089971289.1 or WP_089972390.1.
- Hypoxanthine [extracellular space] ⇌ Hypoxanthine [periplasm]. Hypoxanthine transport via diffusion (extracellular to periplasm), encoded by WP_089971289.1 or WP_089972390.1.
- L-Isoleucine [extracellular space] ⇌ L-Isoleucine [periplasm]. L-isoleucine transport via diffusion (extracellular to periplasm), encoded by WP_089971289.1 or WP_089972390.1.
- IMP [extracellular space] ⇌ IMP [periplasm]. IMP transport via diffusion (extracellular to periplasm), no gene assigned.
- Isethionic acid [extracellular space] ⇌ Isethionic acid [periplasm]. Isethionate transport via diffusion (extracellular to periplasm), encoded by WP_089971289.1 or WP_089972390.1.
- Potassium [extracellular space] ⇌ Potassium [periplasm]. Potassium transport via diffusion (extracellular to periplasm), encoded by WP_089971289.1 or WP_089972390.1.
- L-Leucine [extracellular space] ⇌ L-Leucine [periplasm]. L-leucine transport via diffusion (extracellular to periplasm), encoded by WP_089971289.1 or WP_089972390.1.
- L-Lactate [extracellular space] ⇌ L-Lactate [periplasm]. L-lactate transport via diffusion (extracellular to periplasm), no gene assigned.
- L-Lysine [extracellular space] ⇌ L-Lysine [periplasm]. L-lysine transport via diffusion (extracellular to periplasm), encoded by WP_089971289.1 or WP_089972390.1.
- D-Malate [extracellular space] ⇌ D-Malate [periplasm]. D-Malate transport via diffusion (extracellular to periplasm), no gene assigned.
- 2(alpha-D-Mannosyl)-D-glycerate [extracellular space] ⇌ 2(alpha-D-Mannosyl)-D-glycerate [periplasm]. 2-O-alpha-mannosyl-D-glycerate transport via diffusion (extracellular to periplasm), no gene assigned.
- Melibiose [extracellular space] ⇌ Melibiose [periplasm]. Melibiose transport via diffusion (extracellular to periplasm), no gene assigned.
- Methanol [extracellular space] ⇌ Methanol [periplasm]. Methanol transport via diffusion (extracellular to periplasm), encoded by WP_089971289.1 or WP_089972390.1.
- Magnesium [extracellular space] ⇌ Magnesium [periplasm]. Magnesium (Mg+2) transport via diffusion (extracellular to periplasm), encoded by WP_089971289.1 or WP_089972390.1.
- Mn2+ [extracellular space] ⇌ Mn2+ [periplasm]. Manganese (Mn+2) transport via diffusion (extracellular to periplasm), encoded by WP_089971289.1 or WP_089972390.1.
- Methanesulfonate [extracellular space] ⇌ Methanesulfonate [periplasm]. Methanesulfonate transport via diffusion (extracellular to periplasm), encoded by WP_089971289.1 or WP_089972390.1.
- Sodium [extracellular space] ⇌ Sodium [periplasm]. Sodium transport via diffusion (extracellular to periplasm), encoded by WP_089971289.1 or WP_089972390.1.
- Ammonium [extracellular space] ⇌ Ammonium [periplasm]. Ammonia transport via diffusion (extracellular to periplasm), encoded by WP_089971289.1 or WP_089972390.1 (can also be spontaneous).
- Nickel [extracellular space] ⇌ Nickel [periplasm]. Nickel transport via diffusion (extracellular to periplasm), encoded by WP_089971289.1 or WP_089972390.1.
- Nitrite [extracellular space] ⇌ Nitrite [periplasm]. Nitrite transport via diffusion (extracellular to periplasm), encoded by WP_089971289.1 or WP_089972390.1.
- Nitrate [extracellular space] ⇌ Nitrate [periplasm]. Nitrate transport via diffusion (extracellular to periplasm), encoded by WP_089971289.1 or WP_089972390.1.
- Octanoate (n-C8:0) [extracellular space] ⇌ Octanoate (n-C8:0) [periplasm]. Octanoate transport via diffusion (extracellular to periplasm), no gene assigned.
- Ornithine [extracellular space] ⇌ Ornithine [periplasm]. Ornithine transport via diffusion (extracellular to periplasm), no gene assigned.
- Phosphate [extracellular space] ⇌ Phosphate [periplasm]. Phosphate transport via diffusion (extracellular to periplasm), encoded by WP_089971289.1 or WP_089972390.1.
- Propionate (n-C3:0) [extracellular space] ⇌ Propionate (n-C3:0) [periplasm]. Propionate transport via diffusion, encoded by WP_089971289.1 or WP_089972390.1.
- L-Prolinylglycine [extracellular space] ⇌ L-Prolinylglycine [periplasm]. L-Prolinylglycine transport via diffusion (extracellular to periplasm), no gene assigned.
- Pyruvate [extracellular space] ⇌ Pyruvate [periplasm]. Pyruvate transport via diffusion (extracellular to periplasm), encoded by WP_089971289.1 or WP_089972390.1.
- Raffinose [extracellular space] ⇌ Raffinose [periplasm]. Raffinose transport transport via diffusion extracellular to periplasm, encoded by WP_089964566.1.
- D-Ribose [extracellular space] ⇌ D-Ribose [periplasm]. Ribose transport via diffusion (extracellular to periplasm), no gene assigned.
- Shikimate [extracellular space] ⇌ Shikimate [periplasm]. Shikimate transport via diffusion (extracellular to periplasm), no gene assigned.
- Sulfite [extracellular space] ⇌ Sulfite [periplasm]. Sulfite transport via diffusion (extracellular to periplasm), encoded by WP_089971289.1 or WP_089972390.1.
- Sulfate [extracellular space] ⇌ Sulfate [periplasm]. Sulfate transport via diffusion (extracellular to periplasm), encoded by WP_089971289.1 or WP_089972390.1.
- Sulfoacetate [extracellular space] ⇌ Sulfoacetate [periplasm]. Sulfoaceate transport via diffusion (extracellular to periplasm), encoded by WP_089971289.1 or WP_089972390.1.
- Taurine [extracellular space] ⇌ Taurine [periplasm]. Taurine transport via diffusion (extracellular to periplasm), encoded by WP_089971289.1 or WP_089972390.1.
- Thiosulfate [extracellular space] ⇌ Thiosulfate [periplasm]. Thiosulfate transport via diffusion (extracellular to periplasm), encoded by WP_089971289.1 or WP_089972390.1.
- UMP [extracellular space] ⇌ UMP [periplasm]. UMP transport via diffusion (extracellular to periplasm), no gene assigned.
- L-Valine [extracellular space] ⇌ L-Valine [periplasm]. L-valine transport via diffusion (extracellular to periplasm), encoded by WP_089971289.1 or WP_089972390.1.
- Xanthosine 5'-phosphate [extracellular space] ⇌ Xanthosine 5'-phosphate [periplasm]. XMP transport via diffusion (extracellular to periplasm), no gene assigned.
- Zinc [extracellular space] ⇌ Zinc [periplasm]. Zinc (Zn+2) transport via diffusion (extracellular to periplasm), encoded by WP_089971289.1 or WP_089972390.1.

Genes: WP_089964566.1, WP_089971289.1, WP_089972390.1, WP_089971301.1

Subsystem: Transport, Outer Membrane Porin